D-Glutamine and D-glutamate metabolism in Clostridium fungisolvens
Subsystem of Clostridium_fungisolvens_TW1 (FreilichLab/Supplementary_methanogenesis), a genome-scale metabolic model of Clostridium fungisolvens. It holds 4 reactions and 3 genes.
The model file names no subsystems; reactions are grouped by the subsystem or pathway that their identifiers have in BiGG, VMH, KEGG or MetaCyc, so a group may be only a fragment of its pathway.

- UDP-MurNAc + L-Alanine + ATP -> Phosphate + H+ + UDP-N-acetylmuramoyl-L-alanine + ADP in the cytosol_0. UDP-N-acetylmuramate:L-alanine ligase (ADP-forming) (EC 6.3.2.8), no gene assigned.
- D-Glutamate + ATP + UDP-N-acetylmuramoyl-L-alanine -> Phosphate + H+ + UDP-N-acetylmuramoyl-L-alanyl-D-glutamate + ADP in the cytosol_0. UDP-N-acetylmuramoyl-L-alanine:D-glutamate ligase(ADP-forming) (EC 6.3.2.9), no gene assigned.
- L-Glutamate <-> D-Glutamate in the cytosol_0. glutamate racemase (EC 5.1.1.3), encoded by fig_6666666_901739_peg_4220 or fig_6666666_901739_peg_3005.
- D-Glutamate <-> 5-Oxo-D-proline + H2O in the cytosol_0. D glutamate hydro lyase cyclizing 5 oxo D proline forming (EC 4.2.1.48), encoded by fig_6666666_901739_peg_1160.